Organism: Setaria viridis
Source: MapMan bin assignment (PLAZA 5.0)

Components (18):
- LOC117857051 (probable cellulose synthase A catalytic subunit 1 [UDP-forming])
- LOC117849548 (probable cellulose synthase A catalytic subunit 1 [UDP-forming])
- LOC117852210 (probable cellulose synthase A catalytic subunit 1 [UDP-forming])
- LOC117839392 (probable cellulose synthase A catalytic subunit 5 [UDP-forming])
- LOC117865956 (endoglucanase 12)
- LOC117843743 (probable cellulose synthase A catalytic subunit 6 [UDP-forming])
- LOC117857867 (cellulose synthase A catalytic subunit 4 [UDP-forming])
- LOC117837109 (probable cellulose synthase A catalytic subunit 2 [UDP-forming])
- LOC117865426 (endoglucanase 12)
- LOC117843597 (probable cellulose synthase A catalytic subunit 3 [UDP-forming])
- LOC117860234 (probable mixed-linked glucan synthase 6)
- LOC117842800 (cellulose synthase A catalytic subunit 9 [UDP-forming])
- LOC117840169 (endoglucanase 9)
- LOC117852808 (cellulose synthase A catalytic subunit 5 [UDP-forming])
- LOC117837949 (endoglucanase 10)
- LOC117843626 (probable cellulose synthase A catalytic subunit 8 [UDP-forming])
- LOC117836359 (cellulose synthase A catalytic subunit 7 [UDP-forming])
- LOC117853663 (putative cellulose synthase A catalytic subunit 11 [UDP-forming])

Assembly (2):
LOC117844971 LOC117849453

Trafficking (3):
LOC117843024, LOC117861291, LOC117864201

Microtubule-dependent insertion (7):
LOC117833382, LOC117845852, LOC117865854, LOC117851014, LOC117835100, LOC117852342, LOC117846107

Secondary (2):
- LOC117861525 (uncharacterized LOC117861525)
- Sevir.7G112000

MapMan bin: Cell wall organisation > cellulose > cellulose synthase complex (CSC)
Identifier: 21.1.1
Parent bin: Cell wall organisation > cellulose
Child terms with annotated genes: Cell wall organisation > cellulose > cellulose synthase complex (CSC) > CSC components (18); Cell wall organisation > cellulose > cellulose synthase complex (CSC) > CSC assembly (2); Cell wall organisation > cellulose > cellulose synthase complex (CSC) > CSC trafficking (3); Cell wall organisation > cellulose > cellulose synthase complex (CSC) > microtubule-dependent CSC insertion (7); Cell wall organisation > cellulose > cellulose synthase complex (CSC) > secondary cell wall CSC (2)
